A KEGG organism pathway
Organism: Micrococcus yunnanensis (Prokaryotes > Bacteria > Actinomycetota > Micrococcus)
Projected from a reference pathway through KEGG orthologs, so not all of it need apply to this organism.
Only part of this genome's gene assignments is listed here.

## Reactions
* Acetyl-CoA => Malonyl-CoA. ATP + Acetyl-CoA + HCO3- <=> ADP + Orthophosphate + Malonyl-CoA (R00742, EC 6.4.1.2). Catalysed by acetyl-CoA/propionyl-CoA/long-chain acyl-CoA carboxylase, biotin carboxylase, biotin carboxyl carrier protein: M8233_02730, M8233_09135.
* Malonyl-CoA + Acyl-carrier protein => Malonyl-[acyl-carrier protein]. Malonyl-CoA + Acyl-carrier protein <=> CoA + Malonyl-[acyl-carrier protein] (R01626, EC 2.3.1.39). Catalysed by [acyl-carrier-protein] S-malonyltransferase: M8233_04345.
* Very-long-chain acyl-CoA => Very-long-chain alpha-carboxyacyl-CoA. ATP + Very-long-chain acyl-CoA + HCO3- <=> ADP + Orthophosphate + Very-long-chain alpha-carboxyacyl-CoA (R13256, EC 6.4.1.-). Catalysed by acetyl-CoA/propionyl-CoA/long-chain acyl-CoA carboxylase, biotin carboxylase, biotin carboxyl carrier protein: M8233_02730, M8233_09135; propionyl-CoA/long-chain acyl-CoA carboxylase carboxyl transferase subunit: M8233_02750.
* Apo-[acyl-carrier protein] => Acyl-carrier protein. CoA + Apo-[acyl-carrier protein] <=> Adenosine 3',5'-bisphosphate + Acyl-carrier protein (R01625, EC 2.7.8.7). Catalysed by holo-[acyl-carrier protein] synthase: M8233_07995.

This pathway is Mycolic acid biosynthesis - Micrococcus yunnanensis.
KEGG pathway myu00074
Class: Metabolism > Lipid metabolism

Mycolic acids are alpha-alkyl, beta-hydroxy long-chain fatty acids, which are essential components of the cell walls of mycobacteria and related bacteria such as Nocardia and Rhodococcus. The structures of mycolic acids are composed of a meromycolic chain and an alpha-branch. Functional groups and carbon chain lengths vary depending on the genus, species and strain levels of bacteria. Corynebacteria also synthesize mycolic acids, called corynomycolic acids, which are shorter and less modified than mycobacterial mycolic acids. In mycobacteria, the biosynthetic pathway starts with de novo synthesis and elongation of fatty acids by FAS I and FAS II, respectively. FAS II products undergo further elongation, desaturation and modification to produce meromycolic acids, while carboxylation of very-long-chain acyl-CoA further elongated by FAS I yields carboxyacyl-CoA (alpha-branch). Mycolic beta-ketoester formed by condensation of the activated meromycolic chain and the carboxylated acyl chain, upon reduction, leads to the mature mycolate, TMM (trehalose monomycolate). Mycolyltransferase (Ag85) then catalyzes the transfer of a mycolate from TMM to the cell wall arabinogalactan and to other TMMs to form mAGP and TDM (trehalose dimycolate), respectively.
